Labrenzia sp. THAF82
====================

Carbohydrate-active enzymes of this genome, by CAZy family (locus or protein name [GenBank protein]).
Taxonomy ID: 2587861
Lineage: cellular organisms; Bacteria; Pseudomonadati; Pseudomonadota; Alphaproteobacteria; Hyphomicrobiales; Stappiaceae; Labrenzia; unclassified Labrenzia
Glycoside Hydrolases (GH) in 33 proteins; GlycosylTransferases (GT) in 53 proteins; Polysaccharide Lyases (PL) in 1 proteins; Carbohydrate Esterases (CE) in 3 proteins; Carbohydrate-Binding Modules (CBM) in 7 proteins

GH1
  FIV00_11295 (BglA) [QFT31064.1]
GH2
  FIV00_08805 (LacZ) [QFT30571.1]
  FIV00_10290 (CsxA) [QFT30867.1]
GH3
  FIV00_17470 (NagZ) [QFT32285.1]
  FIV00_07680 (YbbD) [QFT30348.1]
GH4
  FIV00_07370 (MelA) [QFT30286.1]
GH5
  FIV00_28165 (EgL) [QFT34403.1]
GH8
  FIV00_00165 [QFT28888.1]
GH13
  FIV00_25390 (MalL) [QFT33854.1]
GH16
  FIV00_08740 (ExsH) [QFT30558.1]
GH20
  FIV00_17995 [QFT32388.1]
GH23
  FIV00_13920 (MltF) [QFT31588.1]
  FIV00_11060 (MltC) [QFT31018.1]
  FIV00_14335 [QFT31670.1]
GH24
  FIV00_10935 (RrrD) [QFT30993.1]
GH25
  FIV00_15270 (Acm2) [QFT31852.1]
  FIV00_04685 (Acm1) [QFT29766.1]
GH36
  FIV00_07015 (RafA) [QFT30215.1]
GH42
  FIV00_06990 [QFT30210.1]
GH43+CBM91
  FIV00_25470 (XynB) [QFT33870.1]
GH63
  FIV00_07205 [QFT30253.1]
GH77
  FIV00_08205 (MalQ) [QFT30451.1]
GH102
  FIV00_01285 (MltA) [QFT29106.1]
GH103
  FIV00_20750 (Mltb4) [QFT32933.1]
  FIV00_19200 (Mltb3) [QFT32626.1]
  FIV00_05940 (Mltb1) [QFT30004.1]
  FIV00_12330 (Mltb2) [QFT31270.1]
  FIV00_29980 (Mltb5) [QFT34763.1]
GH108
  FIV00_15120 [QFT31822.1]
GH114
  FIV00_16470 [QFT32087.1]
GH188
  FIV00_20840 (Idha2) [QFT32951.1]
GT1
  FIV00_21560 [QFT33094.1]
  FIV00_21850 (ErycIII) [QFT33152.1]
  FIV00_21545 [QFT33091.1]
GT2
  FIV00_10370 [QFT30883.1]
  FIV00_24940 [QFT33765.1]
  FIV00_18135 (ArnC) [QFT32416.1]
  FIV00_08690 [QFT30548.1]
  FIV00_16575 [QFT32107.1]
  FIV00_00350 [QFT28925.1]
  FIV00_05075 [QFT29843.1]
  FIV00_24310 [QFT33639.1]
  FIV00_25395 [QFT33855.1]
  FIV00_00155 (Bcsa1) [QFT28886.1]
  FIV00_02800 (Bcsa2) [QFT29405.1]
  FIV00_00305 [QFT28916.1]
  FIV00_28230 (OpgH) [QFT34416.1]
GT2+GT4
  FIV00_08730 (EpsJ) [QFT30556.1]
GT4
  FIV00_21770 (Mfpsa1) [QFT33136.1]
  FIV00_28215 (Mfpsa2) [QFT34413.1]
  FIV00_00340 (Pimb2) [QFT28923.1]
  FIV00_28160 (GumH) [QFT34402.1]
  FIV00_20315 [QFT32847.1]
  FIV00_15490 (Mgta2) [QFT31896.1]
  FIV00_12115 (Mgta1) [QFT31227.1]
  FIV00_00310 (RfaG) [QFT28917.1]
  FIV00_08665 (Pimb3) [QFT30543.1]
  FIV00_01710 (CotsA) [QFT29191.1]
  FIV00_21550 (Pimb4) [QFT33092.1]
  FIV00_08715 (Msha2) [QFT30553.1]
  FIV00_08700 (Msha1) [QFT30550.1]
  FIV00_21555 (Msha3) [QFT33093.1]
  FIV00_00325 (Pimb1) [QFT28920.1]
GT5
  FIV00_08195 (Glga1) [QFT30449.1]
GT8
  FIV00_14865 [QFT31772.1]
GT17
  FIV00_13235 [QFT31451.1]
GT19
  FIV00_16090 (LpxB) [QFT32012.1]
GT26
  FIV00_28145 (TagA) [QFT34399.1]
GT28
  FIV00_11155 (MurG) [QFT31036.1]
GT30
  FIV00_24640 (WaaA) [QFT33705.1]
GT35
  FIV00_08180 (MalP) [QFT30446.1]
GT51
  FIV00_01330 (Pbpf1) [QFT29115.1]
  FIV00_15745 (MrcA) [QFT31947.1]
  FIV00_13900 (Pbpf2) [QFT31584.1]
  FIV00_21175 [QFT33018.1]
  FIV00_02580 (PbpG) [QFT29363.1]
  FIV00_20735 (Pbpf3) [QFT32930.1]
GT70
  FIV00_28170 (GumK) [QFT34404.1]
GT83
  FIV00_21445 [QFT33071.1]
GT107
  FIV00_18660 [QFT32518.1]
  FIV00_28045 [QFT34379.1]
GT119
  FIV00_11150 (FtsW) [QFT31035.1]
GTnc+GTnc
  FIV00_28320 [QFT34434.1]
PL15
  FIV00_28615 [QFT34491.1]
CE4
  FIV00_05620 (UaO) [QFT29940.1]
CE9
  FIV00_17910 (NagA) [QFT32371.1]
CE11
  FIV00_11190 (LpxC) [QFT31043.1]
CBM48+GH13
  FIV00_08185 (GlgB) [QFT30447.1]
  FIV00_08200 (GlgX) [QFT30450.1]
CBM50
  FIV00_19840 [QFT32752.1]
  FIV00_12920 [QFT31388.1]
  FIV00_17420 (NlpD) [QFT32275.1]
CBMnc
  FIV00_21780 [QFT33138.1]